Pyruvate metabolism - Paracoccus zhejiangensis
KEGG pathway pzh00620
Organism: Paracoccus zhejiangensis (Prokaryotes > Bacteria > Alphaproteobacteria > Paracoccus)
Projected from a reference pathway through KEGG orthologs, so not all of it need apply to this organism.
Class: Metabolism > Carbohydrate metabolism

[Pyruvate oxidation, pyruvate => acetyl-CoA (module M00307, complete in this genome)]
1) Pyruvate + Thiamin diphosphate => 2-(alpha-Hydroxyethyl)thiamine diphosphate. Pyruvate + Thiamin diphosphate <=> 2-(alpha-Hydroxyethyl)thiamine diphosphate + CO2 (R00014, EC 1.2.4.1). Catalysed by pyruvate dehydrogenase E1 component subunit alpha: pdhA (CX676_18095); pyruvate dehydrogenase E1 component subunit beta: CX676_18090; pyruvate dehydrogenase E1 component: aceE (CX676_21615).
2) 2-(alpha-Hydroxyethyl)thiamine diphosphate + Enzyme N6-(lipoyl)lysine <=> [Dihydrolipoyllysine-residue acetyltransferase] S-acetyldihydrolipoyllysine + Thiamin diphosphate (R03270, EC 1.2.4.1). Catalysed by pyruvate dehydrogenase E1 component subunit alpha: pdhA; pyruvate dehydrogenase E1 component subunit beta: CX676_18090; pyruvate dehydrogenase E1 component: aceE.
3) [Dihydrolipoyllysine-residue acetyltransferase] S-acetyldihydrolipoyllysine <=> Acetyl-CoA + Enzyme N6-(dihydrolipoyl)lysine. Acetyl-CoA + Enzyme N6-(dihydrolipoyl)lysine <=> CoA + [Dihydrolipoyllysine-residue acetyltransferase] S-acetyldihydrolipoyllysine (R02569, EC 2.3.1.12). Catalysed by pyruvate dehydrogenase E2 component (dihydrolipoyllysine-residue acetyltransferase): CX676_18085, aceF (CX676_21620).
  Alternative to steps 1-3: Pyruvate => Acetyl-CoA. Pyruvate + CoA + NAD+ <=> Acetyl-CoA + CO2 + NADH + H+ (R00209, EC 1.2.1.104). Catalysed by pyruvate dehydrogenase E1 component subunit alpha: pdhA; pyruvate dehydrogenase E1 component subunit beta: CX676_18090; pyruvate dehydrogenase E1 component: aceE; dihydrolipoyl dehydrogenase: lpdA (CX676_00460), lpdA (CX676_02405), lpdA (CX676_21625); pyruvate dehydrogenase E2 component (dihydrolipoyllysine-residue acetyltransferase): CX676_18085, aceF.
4) Enzyme N6-(dihydrolipoyl)lysine <=> Enzyme N6-(lipoyl)lysine. Enzyme N6-(dihydrolipoyl)lysine + NAD+ <=> Enzyme N6-(lipoyl)lysine + NADH + H+ (R07618, EC 1.8.1.4). Catalysed by dihydrolipoyl dehydrogenase: lpdA.

[Phosphate acetyltransferase-acetate kinase pathway, acetyl-CoA => acetate (module M00579, complete in this genome)]
1) Acetyl-CoA <=> Acetyl phosphate. Acetyl-CoA + Orthophosphate <=> CoA + Acetyl phosphate (R00230, EC 2.3.1.8). Catalysed by phosphate acetyltransferase: pta (CX676_08715).
2) Acetyl phosphate <=> Acetate. ATP + Acetate <=> ADP + Acetyl phosphate (R00315, EC 2.7.2.1). Catalysed by acetate kinase: CX676_16375.

[CAM (Crassulacean acid metabolism), dark (module M00168, complete in this genome)]
1) Phosphoenolpyruvate + CO2 => Oxaloacetate. Orthophosphate + Oxaloacetate <=> H2O + Phosphoenolpyruvate + CO2 (R00345, EC 4.1.1.31). Catalysed by phosphoenolpyruvate carboxylase: CX676_04815.
2) Oxaloacetate <=> (S)-Malate. (S)-Malate + NAD+ <=> Oxaloacetate + NADH + H+ (R00342, EC 1.1.1.37). Catalysed by malate dehydrogenase: mdh (CX676_05545).

[CAM (Crassulacean acid metabolism), light (module M00169, complete in this genome)]
1) (S)-Malate <=> Pyruvate + CO2. (S)-Malate + NADP+ <=> Pyruvate + CO2 + NADPH + H+ (R00216, EC 1.1.1.40). Catalysed by malate dehydrogenase (oxaloacetate-decarboxylating)(NADP+): CX676_06225, CX676_15115.
2) Pyruvate <=> Phosphoenolpyruvate. ATP + Pyruvate + Orthophosphate <=> AMP + Phosphoenolpyruvate + Diphosphate (R00206, EC 2.7.9.1). Catalysed by pyruvate, orthophosphate dikinase: CX676_06010.

[Further reactions]
  Phosphoenolpyruvate => Pyruvate. ATP + Pyruvate <=> ADP + Phosphoenolpyruvate (R00200, EC 2.7.1.40). Catalysed by pyruvate kinase: pyk (CX676_16995).
  Acetate <=> Acetyl adenylate. ATP + Acetate <=> Diphosphate + Acetyl adenylate (R00316, EC 6.2.1.1). Catalysed by acetyl-CoA synthetase: acs (CX676_03115), CX676_05595, CX676_12075.
  Acetyl adenylate <=> Acetyl-CoA. Acetyl adenylate + CoA <=> AMP + Acetyl-CoA (R00236, EC 6.2.1.1). Catalysed by acetyl-CoA synthetase: acs, CX676_05595, CX676_12075.
  Acetyl-CoA => Acetoacetyl-CoA. 2 Acetyl-CoA <=> CoA + Acetoacetyl-CoA (R00238, EC 2.3.1.9). Catalysed by acetyl-CoA C-acetyltransferase: CX676_09720, CX676_11595, CX676_12085, CX676_14485, CX676_21605.
  Acetyl-CoA => (S)-Malate. (S)-Malate + CoA <=> Acetyl-CoA + H2O + Glyoxylate (R00472, EC 2.3.3.9). Catalysed by malate synthase: CX676_04930.
  Pyruvate => Oxaloacetate. ATP + Pyruvate + HCO3- <=> ADP + Orthophosphate + Oxaloacetate (R00344, EC 6.4.1.1). Catalysed by pyruvate carboxylase: CX676_08355.
  Acetyl-CoA => Malonyl-CoA. ATP + Acetyl-CoA + HCO3- <=> ADP + Orthophosphate + Malonyl-CoA (R00742, EC 6.4.1.2). Catalysed by acetyl-CoA carboxylase, biotin carboxylase subunit: accC (CX676_03380); acetyl-CoA carboxylase carboxyl transferase subunit alpha: CX676_11525; acetyl-CoA carboxylase carboxyl transferase subunit beta: CX676_00575; acetyl-CoA carboxylase biotin carboxyl carrier protein: accB (CX676_03385).
  Acetyl-CoA <=> Acetate. Acetyl-CoA + Propanoate <=> Acetate + Propanoyl-CoA (R00928, EC 2.8.3.1). Catalysed by propionate CoA-transferase: CX676_03420, CX676_13465.
  Acetyl-CoA => alpha-Isopropylmalate. alpha-Isopropylmalate + CoA <=> Acetyl-CoA + 3-Methyl-2-oxobutanoic acid + H2O (R01213, EC 2.3.3.13). Catalysed by 2-isopropylmalate synthase: CX676_08145.
  Pyruvate <=> (R)-Lactate. (R)-Lactate + Quinone <=> Pyruvate + Hydroquinone (R11591, EC 1.1.5.12). Catalysed by D-lactate dehydrogenase (quinone): CX676_22285.
  (R)-Lactate => Pyruvate. (R)-Lactate + 2 Ferricytochrome c <=> Pyruvate + 2 Ferrocytochrome c + 2 H+ (R00197, EC 1.1.2.4). Catalysed by D-lactate dehydrogenase (cytochrome): CX676_06860.
  (R)-Lactate <=> Pyruvate. (R)-Lactate + NAD+ <=> Pyruvate + NADH + H+ (R00704, EC 1.1.1.28). Catalysed by D-lactate dehydrogenase (quinone): CX676_22285.
  Oxaloacetate <=> Phosphoenolpyruvate. ATP + Oxaloacetate <=> ADP + Phosphoenolpyruvate + CO2 (R00341, EC 4.1.1.49). Catalysed by phosphoenolpyruvate carboxykinase (ATP): CX676_10520.
  Phosphoenolpyruvate => Pyruvate. Nucleoside triphosphate + Pyruvate <=> NDP + Phosphoenolpyruvate (R02320, EC 2.7.1.40). Catalysed by pyruvate kinase: pyk.
  (S)-Malate <=> Fumarate. (S)-Malate <=> Fumarate + H2O (R01082, EC 4.2.1.2). Catalysed by fumarate hydratase, class II: fumC (CX676_04285).
  (S)-Lactate => Pyruvate. (S)-Lactate + 2 Ferricytochrome c <=> Pyruvate + 2 Ferrocytochrome c + 2 H+ (R00196, EC 1.1.2.3). Catalysed by L-lactate dehydrogenase (cytochrome): lldD (CX676_04440).
  Acetaldehyde <=> Acetate. Acetaldehyde + NAD+ + H2O <=> Acetate + NADH + H+ (R00710, EC 1.2.1.3). Catalysed by aldehyde dehydrogenase (NAD+): CX676_08440, CX676_11095, CX676_18165.
  Acetaldehyde <=> Acetate. Acetaldehyde + NADP+ + H2O <=> Acetate + NADPH + H+ (R00711, EC 1.2.1.-). Catalysed by aldehyde dehydrogenase: CX676_03205.
  Ethanol <=> Acetaldehyde. Ethanol + NAD+ <=> Acetaldehyde + NADH + H+ (R00754, EC 1.1.1.1). Catalysed by S-(hydroxymethyl)glutathione dehydrogenase / alcohol dehydrogenase: CX676_13670, CX676_16205; alcohol dehydrogenase, propanol-preferring: CX676_20700.
  (R)-S-Lactoylglutathione => (R)-Lactate. (R)-S-Lactoylglutathione + H2O <=> Glutathione + (R)-Lactate (R01736, EC 3.1.2.6). Catalysed by hydroxyacylglutathione hydrolase: gloB (CX676_05180).
  (R)-Lactaldehyde <=> Methylglyoxal. (R)-Lactaldehyde + NAD+ <=> Methylglyoxal + NADH + H+ (R02527, EC 1.1.1.79). Catalysed by glyoxylate/hydroxypyruvate reductase: CX676_08110.
  Methylglyoxal => (R)-Lactate. (R)-Lactate <=> Methylglyoxal + H2O (R09796, EC 4.2.1.130). Catalysed by D-lactate dehydratase / protein deglycase: CX676_03515.
  (R)-S-Lactoylglutathione <=> Methylglyoxal. (R)-S-Lactoylglutathione <=> Glutathione + Methylglyoxal (R02530, EC 4.4.1.5). Catalysed by lactoylglutathione lyase: CX676_02615, CX676_08970.
  Ethanol <=> Acetaldehyde. Ethanol + 2 Ferricytochrome c <=> 2 Ferrocytochrome c + Acetaldehyde + 2 H+ (R05198, EC 1.1.2.8). Catalysed by alcohol dehydrogenase (cytochrome c): CX676_12985.

[Compounds on the reference map, across all species]
Pyruvate; Acetyl-CoA; Acetate; Oxaloacetate; Succinate; Formate; Thiamin diphosphate; Phosphoenolpyruvate; Malonyl-CoA; Acetaldehyde; Fumarate; (S)-Malate; (S)-Lactate; Acetyl phosphate; (R)-Lactate; Acetoacetyl-CoA; (S)-Lactaldehyde; Ethanol; Methylglyoxal; (R)-Lactaldehyde; (R)-2-Hydroxybutane-1,2,4-tricarboxylate; (R)-2-Ethylmalate; alpha-Isopropylmalate; Acetylenedicarboxylate; (R)-S-Lactoylglutathione; 2-Hydroxyethylenedicarboxylate; 2-(alpha-Hydroxyethyl)thiamine diphosphate; Acetyl adenylate; 2-Propylmalate; Enzyme N6-(lipoyl)lysine; Enzyme N6-(dihydrolipoyl)lysine; [Dihydrolipoyllysine-residue acetyltransferase] S-acetyldihydrolipoyllysine

[Modules complete in this genome]
  Phosphate acetyltransferase-acetate kinase pathway, acetyl-CoA => acetate (M00579)
  CAM (Crassulacean acid metabolism), dark (M00168)
  Pyruvate oxidation, pyruvate => acetyl-CoA (M00307)
  CAM (Crassulacean acid metabolism), light (M00169)

[Related pathways]
  Glycolysis / Gluconeogenesis; Citrate cycle (TCA cycle); Fatty acid biosynthesis; Alanine, aspartate and glutamate metabolism; Glycine, serine and threonine metabolism; Valine, leucine and isoleucine biosynthesis; Lysine biosynthesis; Glyoxylate and dicarboxylate metabolism; Propanoate metabolism; Butanoate metabolism; Nicotinate and nicotinamide metabolism
